Aromatic Compounds Degradation, B Ketoadipate pathway in Zobellia uliginosa MAR 2009 138
Subsystem of EMBL GEMs Zobellia uliginosa MAR 2009 138, a genome-scale metabolic model of Zobellia uliginosa MAR 2009 138. It holds 4 reactions and 1 gene.
The model file names no subsystems; reactions are grouped by the subsystem or pathway that their identifiers have in BiGG, VMH, KEGG or MetaCyc, so a group may be only a fragment of its pathway.

1. Dehydroshikimate dehydratase, EC 4.2.1.118
   3-Dehydroshikimate → H2O + 3,4-Dihydroxybenzoate  (cytosol)

2. Protocatechuate 3 4 dioxygenase, EC 1.13.11.3
   O2 + 3,4-Dihydroxybenzoate → 2 H+ + Cis,cis-Butadiene-1,2,4-tricarboxylate  (cytosol)

3. MUCCY kt, EC 5.5.1.2
   H+ + Cis,cis-Butadiene-1,2,4-tricarboxylate → 4-Carboxymuconolactone  (cytosol)

4. 3-oxoadipate enol-lactone hydrolase, EC 3.1.1.24
   H2O + 5-Oxo-4,5-dihydrofuran-2-acetate → H+ + 3-Oxoadipate  (cytosol)
   Genes: WP_038236980.1